Organism: Streptococcus hyointestinalis. Proteins placed by automatic annotation (unreviewed entries).

Sub-pathway: AMP from IMP
Step 1 of 2: adenylosuccinate synthase (EC 6.3.4.4). Genes: purA (NCTC12224_00472, A0A380K3K3)
  IMP + L-aspartate + GTP = N(6)-(1,2-dicarboxyethyl)-AMP + GDP + phosphate + 2 H(+) [RHEA:15753]
Step 2 of 2: adenylosuccinate lyase (EC 4.3.2.2). Genes: purB (NCTC12224_00504, A0A380K660)
  (2S)-2-[5-amino-1-(5-phospho-beta-D-ribosyl)imidazole-4-carboxamido]succinate = 5-amino-1-(5-phospho-beta-D-ribosyl)imidazole-4-carboxamide + fumarate [RHEA:23920]
  N(6)-(1,2-dicarboxyethyl)-AMP = fumarate + AMP [RHEA:16853]

Pathway: AMP biosynthesis via de novo pathway (purine metabolism) in Streptococcus hyointestinalis.
